Peptide metabolism in Eubacterium limosum ERR2221373
Subsystem of AGORA2 Eubacterium limosum ERR2221373, a genome-scale metabolic model of Eubacterium limosum ERR2221373, version 2.01. It holds 18 reactions and 3 genes.

1. Hydrolysis of L-alanyl-L-aspartate, EC 3.4.11.23
   L-alanyl-L-aspartate + H2O <=> L-alanine + L-aspartate  (cytosol)
   Genes: (ERR2221373.contigs.RAST.CDS.1142 or ERR2221373.contigs.RAST.CDS.184) or ERR2221373.contigs.RAST.CDS.1029
   MetaNetX MNXR63966

2. Hydrolysis of L-alanyl-L-glutamine, EC 3.4.11.23
   L-alanyl-L-glutamine + H2O <=> L-alanine + L-glutamine  (cytosol)
   Genes: (ERR2221373.contigs.RAST.CDS.184 or ERR2221373.contigs.RAST.CDS.1142) or ERR2221373.contigs.RAST.CDS.1029
   MetaNetX MNXR63967

3. Hydrolysis of L-alanyl-L-glutamate, EC 3.4.11.23
   L-alanyl-L-glutamate + H2O <=> L-alanine + L-glutamate  (cytosol)
   Genes: (ERR2221373.contigs.RAST.CDS.1142 or ERR2221373.contigs.RAST.CDS.184) or ERR2221373.contigs.RAST.CDS.1029
   MetaNetX MNXR46338

4. Hydrolysis of L-alanylglycine, EC 3.4.11.23
   L-alanylglycine + H2O <=> L-alanine + Glycine  (cytosol)
   Genes: (ERR2221373.contigs.RAST.CDS.184 or ERR2221373.contigs.RAST.CDS.1142) or ERR2221373.contigs.RAST.CDS.1029
   MetaNetX MNXR63968

5. Hydrolysis of L-alanyl-L-histidine, EC 3.4.11.23
   L-alanyl-L-histidine + H2O <=> L-alanine + L-histidine  (cytosol)
   Genes: (ERR2221373.contigs.RAST.CDS.184 or ERR2221373.contigs.RAST.CDS.1142) or ERR2221373.contigs.RAST.CDS.1029
   MetaNetX MNXR63969

6. Hydrolysis of L-alanyl-L-leucine, EC 3.4.11.23
   L-alanyl-L-leucine + H2O <=> L-alanine + L-leucine  (cytosol)
   Genes: (ERR2221373.contigs.RAST.CDS.1142 or ERR2221373.contigs.RAST.CDS.184) or ERR2221373.contigs.RAST.CDS.1029
   MetaNetX MNXR14387

7. Hydrolysis of L-alanyl-L-threonine, EC 3.4.11.23
   L-alanyl-L-threonine + H2O <=> L-alanine + L-threonine  (cytosol)
   Genes: (ERR2221373.contigs.RAST.CDS.184 or ERR2221373.contigs.RAST.CDS.1142) or ERR2221373.contigs.RAST.CDS.1029
   MetaNetX MNXR80879

8. Hydrolysis of L-methionyl-L-alanine, EC 3.4.11.23
   H2O + L-methionyl-L-alanine <=> L-alanine + L-methionine  (cytosol)
   Genes: (ERR2221373.contigs.RAST.CDS.184 or ERR2221373.contigs.RAST.CDS.1142) or ERR2221373.contigs.RAST.CDS.1029
   MetaNetX MNXR80876

9. Hydrolysis of Glycyl-L-methionine, EC 3.4.11.23
   Glycyl-L-methionine + H2O <=> Glycine + L-methionine  (cytosol)
   Genes: (ERR2221373.contigs.RAST.CDS.184 or ERR2221373.contigs.RAST.CDS.1142) or ERR2221373.contigs.RAST.CDS.1029
   MetaNetX MNXR63965

10. Hydrolysis of Glycyl-L-asparagine, EC 3.4.11.23
   Glycyl-L-asparagine + H2O <=> L-asparagine + Glycine  (cytosol)
   Genes: (ERR2221373.contigs.RAST.CDS.1142 or ERR2221373.contigs.RAST.CDS.184) or ERR2221373.contigs.RAST.CDS.1029
   MetaNetX MNXR63971

11. Hydrolysis of Glycyl-L-aspartate, EC 3.4.11.23
   Glycyl-L-aspartate + H2O <=> L-aspartate + Glycine  (cytosol)
   Genes: (ERR2221373.contigs.RAST.CDS.184 or ERR2221373.contigs.RAST.CDS.1142) or ERR2221373.contigs.RAST.CDS.1029
   MetaNetX MNXR63975

12. Hydrolysis of Glycyl-L-glutamine, EC 3.4.11.23
   Glycyl-L-glutamine + H2O <=> L-glutamine + Glycine  (cytosol)
   Genes: (ERR2221373.contigs.RAST.CDS.184 or ERR2221373.contigs.RAST.CDS.1142) or ERR2221373.contigs.RAST.CDS.1029
   MetaNetX MNXR63972

13. Hydrolysis of Glycyl-L-glutamate, EC 3.4.11.23
   Glycyl-L-glutamate + H2O <=> L-glutamate + Glycine  (cytosol)
   Genes: (ERR2221373.contigs.RAST.CDS.1142 or ERR2221373.contigs.RAST.CDS.184) or ERR2221373.contigs.RAST.CDS.1029
   MetaNetX MNXR63973

14. Hydrolysis of Glycylleucine, EC 3.4.11.2
   Glycylleucine + H2O <=> Glycine + L-leucine  (cytosol)
   Genes: (ERR2221373.contigs.RAST.CDS.184 or ERR2221373.contigs.RAST.CDS.1142) or ERR2221373.contigs.RAST.CDS.1029
   MetaNetX MNXR100349

15. Hydrolysis of Glycylphenylalanine, EC 3.4.11.2
   Glycylphenylalanine + H2O <=> Glycine + L-phenylalanine  (cytosol)
   Genes: (ERR2221373.contigs.RAST.CDS.184 or ERR2221373.contigs.RAST.CDS.1142) or ERR2221373.contigs.RAST.CDS.1029
   MetaNetX MNXR100357

16. Hydrolysis of Prolylglycine, EC 3.4.13.18
   Glycylproline + H2O <=> Glycine + L-proline  (cytosol)
   Genes: (ERR2221373.contigs.RAST.CDS.184 or ERR2221373.contigs.RAST.CDS.1142) or ERR2221373.contigs.RAST.CDS.1029
   MetaNetX MNXR100360

17. Hydrolysis of Glycyl-L-tyrosine, EC 3.4.11.23
   Glycyl-L-tyrosine + H2O <=> Glycine + L-tyrosine  (cytosol)
   Genes: (ERR2221373.contigs.RAST.CDS.1142 or ERR2221373.contigs.RAST.CDS.184) or ERR2221373.contigs.RAST.CDS.1029
   MetaNetX MNXR29607

18. Gly-Cys aminopeptidase
   Gly-Cys + H2O => L-cysteine + Glycine  (cytosol)
   Genes: (ERR2221373.contigs.RAST.CDS.184 or ERR2221373.contigs.RAST.CDS.1142) or ERR2221373.contigs.RAST.CDS.1029
   MetaNetX MNXR29604